Glycine biosynthesis in Georgenia satyanarayanai

Class: Amino-acid biosynthesis. Proteins placed by automatic annotation (unreviewed entries).

Sub-pathway: glycine from L-serine
Step 1 of 1: glycine hydroxymethyltransferase (EC 2.1.2.1). Genes: glyA (SAMN05216184_103177, A0A2Y9A6V0)
  (6R)-5,10-methylene-5,6,7,8-tetrahydrofolate + glycine + H2O = (6S)-5,6,7,8-tetrahydrofolate + L-serine [RHEA:15481]
